Organism: Microbacterium lacticum. Proteins placed by automatic annotation (unreviewed entries).

Sub-pathway: CDP-diacylglycerol from sn-glycerol 3-phosphate
Step 3 of 3: phosphatidate cytidylyltransferase (EC 2.7.7.41). Genes: FHX68_0338 (A0A4Y3UQ44)
  a 1,2-diacyl-sn-glycero-3-phosphate + CTP + H(+) = a CDP-1,2-diacyl-sn-glycerol + diphosphate [RHEA:16229]

Pathway: CDP-diacylglycerol biosynthesis (phospholipid metabolism) in Microbacterium lacticum.
